Carbon fixation pathways in prokaryotes - Alkalicoccus halolimnae
KEGG pathway ahal00720
Organism: Alkalicoccus halolimnae (Prokaryotes > Bacteria > Bacilli > Alkalicoccus)
Projected from a reference pathway through KEGG orthologs, so not all of it need apply to this organism.
Class: Metabolism > Energy metabolism

[Phosphate acetyltransferase-acetate kinase pathway, acetyl-CoA => acetate (module M00579, complete in this genome)]
(1) Acetyl-CoA <=> Acetyl phosphate. Acetyl-CoA + Orthophosphate <=> CoA + Acetyl phosphate (R00230, EC 2.3.1.8). Catalysed by phosphate acetyltransferase: pta (FTX54_015840).
(2) Acetyl phosphate <=> Acetate. ATP + Acetate <=> ADP + Acetyl phosphate (R00315, EC 2.7.2.1). Catalysed by acetate kinase: FTX54_012850.

[Reductive citrate cycle (Arnon-Buchanan cycle) (module M00173, partly present)]
(1) Acetyl-CoA => Pyruvate. Reaction R01196 or R10866. No gene is listed for this step.
(2) Pyruvate => Phosphoenolpyruvate. ATP + Pyruvate + Orthophosphate <=> AMP + Phosphoenolpyruvate + Diphosphate (R00206, EC 2.7.9.1). Catalysed by pyruvate, orthophosphate dikinase: ppdK (FTX54_004640).
(3) Phosphoenolpyruvate => Oxaloacetate. Orthophosphate + Oxaloacetate <=> H2O + Phosphoenolpyruvate + CO2 (R00345, EC 4.1.1.31). Catalysed by phosphoenolpyruvate carboxylase: ppc (FTX54_014400).
Alternative to steps 2-3: Pyruvate => Oxaloacetate. ATP + Pyruvate + HCO3- <=> ADP + Orthophosphate + Oxaloacetate (R00344, EC 6.4.1.1). Catalysed by pyruvate carboxylase: pyc (FTX54_010875).
(4) Oxaloacetate => (S)-Malate. (S)-Malate + NAD+ <=> Oxaloacetate + NADH + H+ (R00342, EC 1.1.1.37). Catalysed by malate dehydrogenase: mdh (FTX54_012745).
(5) (S)-Malate <=> Fumarate. (S)-Malate <=> Fumarate + H2O (R01082, EC 4.2.1.2). Catalysed by fumarate hydratase, class II: fumC (FTX54_008355).
(6) Fumarate <=> Succinate. Quinone + Succinate <=> Hydroquinone + Fumarate (R02164, EC 1.3.5.1). Catalysed by succinate dehydrogenase flavoprotein subunit: sdhA (FTX54_012495); succinate dehydrogenase iron-sulfur subunit: sdhB (FTX54_002470), sdhB (FTX54_012490); succinate dehydrogenase cytochrome b subunit: FTX54_012500.
(7) Succinate => Succinyl-CoA. ATP + Succinate + CoA <=> ADP + Orthophosphate + Succinyl-CoA (R00405, EC 6.2.1.5). Catalysed by succinyl-CoA synthetase alpha subunit: sucD (FTX54_009355); succinyl-CoA synthetase beta subunit: sucC (FTX54_009360).
(8) Succinyl-CoA => 2-Oxoglutarate. Reaction R01197. No gene is listed for this step.
(9) 2-Oxoglutarate => Isocitrate. Isocitrate + NADP+ <=> 2-Oxoglutarate + CO2 + NADPH + H+ (R00267, EC 1.1.1.42). Catalysed by isocitrate dehydrogenase: FTX54_001185, icd (FTX54_012750).
(10) Isocitrate => cis-Aconitate. Isocitrate <=> cis-Aconitate + H2O (R01900, EC 4.2.1.3). Catalysed by aconitate hydratase A / 2-methylisocitrate dehydratase: acnA (FTX54_008960), FTX54_010545.
(11) cis-Aconitate => Citrate. Citrate <=> cis-Aconitate + H2O (R01325, EC 4.2.1.3). Catalysed by aconitate hydratase A / 2-methylisocitrate dehydratase: acnA, FTX54_010545.
(12) Citrate => (3S)-Citryl-CoA. Reaction R01322. No gene is listed for this step.
(13) (3S)-Citryl-CoA => Oxaloacetate + Acetyl-CoA. Reaction R00354. No gene is listed for this step.

[Further reactions]
Acetyl-CoA => Malonyl-CoA. ATP + Acetyl-CoA + HCO3- <=> ADP + Orthophosphate + Malonyl-CoA (R00742, EC 6.4.1.2). Catalysed by acetyl-CoA carboxylase, biotin carboxylase subunit: FTX54_006365, accC (FTX54_007400); acetyl-CoA carboxylase carboxyl transferase subunit alpha: accA (FTX54_012780); acetyl-CoA carboxylase carboxyl transferase subunit beta: accD (FTX54_012785); acetyl-CoA carboxylase biotin carboxyl carrier protein: FTX54_006370, accB (FTX54_007395).
(R)-Methylmalonyl-CoA <=> Succinyl-CoA (R00833, EC 5.4.99.2). Catalysed by methylmalonyl-CoA mutase, N-terminal domain: FTX54_007565.
Acetoacetyl-CoA => Acetyl-CoA. 2 Acetyl-CoA <=> CoA + Acetoacetyl-CoA (R00238, EC 2.3.1.9). Catalysed by acetyl-CoA C-acetyltransferase: FTX54_015545, FTX54_015715.
Formate + Tetrahydrofolate => 10-Formyltetrahydrofolate. Tetrahydrofolate + Formate + ATP <=> ADP + Orthophosphate + 10-Formyltetrahydrofolate (R00943, EC 6.3.4.3). Catalysed by formate--tetrahydrofolate ligase: FTX54_007870.
10-Formyltetrahydrofolate => 5,10-Methenyltetrahydrofolate. 5,10-Methenyltetrahydrofolate + H2O <=> 10-Formyltetrahydrofolate + H+ (R01655, EC 3.5.4.9). Catalysed by methylenetetrahydrofolate dehydrogenase (NADP+) / methenyltetrahydrofolate cyclohydrolase: folD (FTX54_007415).
5,10-Methenyltetrahydrofolate => 5,10-Methylenetetrahydrofolate. 5,10-Methylenetetrahydrofolate + NADP+ <=> 5,10-Methenyltetrahydrofolate + NADPH (R01220, EC 1.5.1.5). Catalysed by methylenetetrahydrofolate dehydrogenase (NADP+) / methenyltetrahydrofolate cyclohydrolase: folD.
Acetate => Acetyl-CoA. ATP + Acetate + CoA <=> AMP + Diphosphate + Acetyl-CoA (R00235, EC 6.2.1.1). Catalysed by acetyl-CoA synthetase: FTX54_002345, acsA (FTX54_008350), FTX54_015770.

[Modules complete in this genome]
Phosphate acetyltransferase-acetate kinase pathway, acetyl-CoA => acetate (M00579)
